# Aminoacyl-tRNA biosynthesis - Streptomyces cadmiisoli
KEGG pathway scad00970
Organism: Streptomyces cadmiisoli (Prokaryotes > Bacteria > Actinomycetota > Streptomyces)
The steps and any description are KEGG's general ones. This genome's genes are matched to them by orthology.
Class: Genetic Information Processing > Translation

Reactions
- L-Asparaginyl-tRNA(Asn) => L-Aspartyl-tRNA(Asn). L-Asparaginyl-tRNA(Asn) + L-Glutamate + Orthophosphate + ADP <=> L-Aspartyl-tRNA(Asn) + L-Glutamine + ATP + H2O (R04212, EC 6.3.5.6). Catalysed by aspartyl-tRNA(Asn)/glutamyl-tRNA(Gln) amidotransferase subunit A: DN051_12795, DN051_24445; aspartyl-tRNA(Asn)/glutamyl-tRNA(Gln) amidotransferase subunit B: DN051_12785.
- Glutaminyl-tRNA => L-Glutamyl-tRNA(Gln). Glutaminyl-tRNA + L-Glutamate + Orthophosphate + ADP <=> L-Glutamyl-tRNA(Gln) + L-Glutamine + ATP + H2O (R03905, EC 6.3.5.7). Catalysed by aspartyl-tRNA(Asn)/glutamyl-tRNA(Gln) amidotransferase subunit A: DN051_12795, DN051_24445; aspartyl-tRNA(Asn)/glutamyl-tRNA(Gln) amidotransferase subunit B: DN051_12785.
- L-Glutamate => L-Glutamyl-tRNA(Glu). tRNA(Glu) + L-Glutamate + ATP <=> L-Glutamyl-tRNA(Glu) + Diphosphate + AMP (R05578, EC 6.1.1.17). Catalysed by glutamyl-tRNA synthetase: DN051_12525.

Other genes on the map
- DN051_19710: tRNA-Ala [K14218]
- DN051_22695: tRNA-Ala [K14218]
- DN051_25610: tRNA-Ala [K14218]
- DN051_25630: tRNA-Ala [K14218]
- DN051_13460: tRNA-Arg [K14219]
- DN051_20335: tRNA-Arg [K14219]
- DN051_22480: tRNA-Arg [K14219]
- DN051_25030: tRNA-Arg [K14219]
- DN051_26170: tRNA-Asn [K14220]
- DN051_26175: tRNA-Asn [K14220]
- DN051_32380: tRNA-Asn [K14220]
- DN051_20850: tRNA-Asp [K14221]
- DN051_20865: tRNA-Asp [K14221]
- DN051_23965: tRNA-Cys [K14222]
- DN051_30955: tRNA-Cys [K14222]
- DN051_12495: tRNA-Gln [K14223]
- DN051_12510: tRNA-Gln [K14223]
- DN051_22950: tRNA-Gln [K14223]
- DN051_12490: tRNA-Glu [K14224]
- DN051_12500: tRNA-Glu [K14224]
- DN051_12505: tRNA-Glu [K14224]
- DN051_20870: tRNA-Glu [K14224]
- DN051_19085: tRNA-Gly [K14225]
- DN051_20740: tRNA-Gly [K14225]
- DN051_20765: tRNA-Gly [K14225]
- DN051_20770: tRNA-Gly [K14225]
- DN051_25335: tRNA-Gly [K14225]
- DN051_30960: tRNA-Gly [K14225]
- DN051_24580: tRNA-His [K14226]
- DN051_19740: tRNA-Ile [K14227]
- DN051_32385: tRNA-Ile [K14227]
- DN051_09140: tRNA-Leu [K14228]
- DN051_19620: tRNA-Leu [K14228]
- DN051_23150: tRNA-Leu [K14228]
- DN051_24165: tRNA-Leu [K14228]
- DN051_28410: tRNA-Leu [K14228]
- DN051_30250: tRNA-Leu [K14228]
- DN051_32390: tRNA-Leu [K14228]
- DN051_20900: tRNA-Lys [K14229]
- DN051_24385: tRNA-Lys [K14229]
- DN051_24410: tRNA-Lys [K14229]
- DN051_24480: tRNA-Lys [K14229]
- DN051_14365: tRNA-Met [K14230]
- DN051_14375: tRNA-Met [K14230]
- DN051_17055: tRNA-Met [K14230]
- DN051_20920: tRNA-Met [K14230]
- DN051_26180: tRNA-Met [K14230]
- DN051_42925: tRNA-Met [K14230]
- DN051_20860: tRNA-Phe [K14231]
- DN051_08070: tRNA-Pro [K14232]
- DN051_08260: tRNA-Pro [K14232]
- DN051_08375: tRNA-Pro [K14232]
- DN051_18660: tRNA-Pro [K14232]
- DN051_25340: tRNA-Pro [K14232]
- DN051_20145: tRNA-Ser [K14233]
- DN051_20240: tRNA-Ser [K14233]
- DN051_20330: tRNA-Ser [K14233]
- DN051_20425: tRNA-Ser [K14233]
- DN051_20705: tRNA-Ser [K14233]
- DN051_11795: tRNA-Thr [K14234]
- DN051_17060: tRNA-Thr [K14234]
- DN051_18380: tRNA-Thr [K14234]
- DN051_21530: tRNA-Thr [K14234]
- DN051_17020: tRNA-Trp [K14235]
- DN051_17090: tRNA-Tyr [K14236]
- DN051_26620: tRNA-Val [K14237]
- DN051_30940: tRNA-Val [K14237]
- DN051_30945: tRNA-Val [K14237]
- DN051_30950: tRNA-Val [K14237]
- DN051_31005: tRNA-Val [K14237]
- DN051_31035: tRNA-Val [K14237]
- DN051_12800: Asp-tRNA(Asn)/Glu-tRNA(Gln) amidotransferase GatCAB subunit
